Organism: Methanospirillum lacunae. Proteins placed by automatic annotation (unreviewed entries).

Member. Genes: hypF (DK846_09555, A0A2V2N3C2)
  C-terminal L-cysteinyl-[HypE protein] + carbamoyl phosphate + ATP + H2O = C-terminal S-carboxamide-L-cysteinyl-[HypE protein] + AMP + phosphate + diphosphate + H(+) [RHEA:55636]

Pathway: [NiFe] hydrogenase maturation (protein modification) in Methanospirillum lacunae.
